EIF5A hypusination in Babjeviella inositovora NRRL Y-12698

Class: Protein modification. Proteins placed by automatic annotation (unreviewed entries).

Member: deoxyhypusine monooxygenase (EC 1.14.99.29). Genes: LIA1 (BABINDRAFT_160066, A0A1E3QVZ5)
  [eIF5A protein]-deoxyhypusine + AH2 + O2 = [eIF5A protein]-hypusine + A + H2O [RHEA:14101]
